L-histidine biosynthesis in Pelobium manganitolerans

Class: Amino-acid biosynthesis. Proteins placed by automatic annotation (unreviewed entries).

Sub-pathway: L-histidine from 5-phospho-alpha-D-ribose 1-diphosphate
Step 1 of 9: ATP phosphoribosyltransferase (EC 2.4.2.17). Genes: hisG (BCY91_05465, A0A419S699)
  1-(5-phospho-beta-D-ribosyl)-ATP + diphosphate = 5-phospho-alpha-D-ribose 1-diphosphate + ATP [RHEA:18473]
Step 3 of 9: phosphoribosyl-AMP cyclohydrolase (EC 3.5.4.19); phosphoribosyl-ATP diphosphatase (EC 3.6.1.31). Genes: hisI (BCY91_05420, A0A419S627)
  1-(5-phospho-beta-D-ribosyl)-5'-AMP + H2O = 1-(5-phospho-beta-D-ribosyl)-5-[(5-phospho-beta-D-ribosylamino)methylideneamino]imidazole-4-carboxamide [RHEA:20049]
  1-(5-phospho-beta-D-ribosyl)-ATP + H2O = 1-(5-phospho-beta-D-ribosyl)-5'-AMP + diphosphate + H(+) [RHEA:22828]
Step 4 of 9: 1-(5-phosphoribosyl)-5-[(5-phosphoribosylamino)methylideneamino]imidazole-4-carboxamide isomerase (EC 5.3.1.16). Genes: hisA (BCY91_05440, A0A419S649)
  1-(5-phospho-beta-D-ribosyl)-5-[(5-phospho-beta-D-ribosylamino)methylideneamino]imidazole-4-carboxamide = 5-[(5-phospho-1-deoxy-D-ribulos-1-ylimino)methylamino]-1-(5-phospho-beta-D-ribosyl)imidazole-4-carboxamide [RHEA:15469]
Step 5 of 9: imidazole glycerol-phosphate synthase (EC 4.3.2.10). Genes: hisF (BCY91_05435, A0A419S680), BCY91_02130 (A0A419SCU7)
  5-[(5-phospho-1-deoxy-D-ribulos-1-ylimino)methylamino]-1-(5-phospho-beta-D-ribosyl)imidazole-4-carboxamide + L-glutamine = D-erythro-1-(imidazol-4-yl)glycerol 3-phosphate + 5-amino-1-(5-phospho-beta-D-ribosyl)imidazole-4-carboxamide + L-glutamate + H(+) [RHEA:24793]
Step 5 of 9: imidazole glycerol-phosphate synthase (EC 4.3.2.10); glutaminase (EC 3.5.1.2). Genes: hisH (BCY91_05445, A0A419S651), hisH (BCY91_02135, A0A419SCB8)
  5-[(5-phospho-1-deoxy-D-ribulos-1-ylimino)methylamino]-1-(5-phospho-beta-D-ribosyl)imidazole-4-carboxamide + L-glutamine = D-erythro-1-(imidazol-4-yl)glycerol 3-phosphate + 5-amino-1-(5-phospho-beta-D-ribosyl)imidazole-4-carboxamide + L-glutamate + H(+) [RHEA:24793]
  L-glutamine + H2O = L-glutamate + NH4(+) [RHEA:15889]
Step 6 of 9: imidazoleglycerol-phosphate dehydratase (EC 4.2.1.19); histidinol-phosphatase (EC 3.1.3.15). Genes: hisB (BCY91_05450, A0A419S6J1)
  D-erythro-1-(imidazol-4-yl)glycerol 3-phosphate = 3-(imidazol-4-yl)-2-oxopropyl phosphate + H2O [RHEA:11040]
  L-histidinol phosphate + H2O = L-histidinol + phosphate [RHEA:14465]
Step 7 of 9: histidinol-phosphate transaminase (EC 2.6.1.9). Genes: hisC (BCY91_05455, A0A419S642)
  L-histidinol phosphate + 2-oxoglutarate = 3-(imidazol-4-yl)-2-oxopropyl phosphate + L-glutamate [RHEA:23744]
Step 9 of 9: histidinol dehydrogenase (EC 1.1.1.23). Genes: hisD (BCY91_05460, A0A419S639)
  L-histidinol + 2 NAD(+) + H2O = L-histidine + 2 NADH + 3 H(+) [RHEA:20641]
